alpha-Linolenic acid metabolism - Leifsonia shinshuensis
KEGG pathway lse00592
Organism: Leifsonia shinshuensis (Prokaryotes > Bacteria > Actinomycetota > Leifsonia)
The steps and any description are KEGG's general ones. This genome's genes are matched to them by orthology.
Only part of this genome's gene assignments is listed here.
Class: Metabolism > Lipid metabolism

[Reactions]
  OPC8-CoA => trans-2-Enoyl-OPC8-CoA. OPC8-CoA + FAD <=> trans-2-Enoyl-OPC8-CoA + FADH2 (R07888, EC 1.3.3.6). Catalysed by acyl-CoA oxidase: F1C12_17165.
  3-Oxo-OPC8-CoA => OPC6-CoA. OPC6-CoA + Acetyl-CoA <=> CoA + 3-Oxo-OPC8-CoA (R07891, EC 2.3.1.16). Catalysed by acetyl-CoA acyltransferase: F1C12_01885, F1C12_08440.
  OPC6-CoA => trans-2-Enoyl-OPC6-CoA. OPC6-CoA + FAD <=> trans-2-Enoyl-OPC6-CoA + FADH2 (R07892, EC 1.3.3.6). Catalysed by acyl-CoA oxidase: F1C12_17165.
  3-Oxo-OPC6-CoA => OPC4-CoA. OPC4-CoA + Acetyl-CoA <=> CoA + 3-Oxo-OPC6-CoA (R07895, EC 2.3.1.16). Catalysed by acetyl-CoA acyltransferase: F1C12_01885, F1C12_08440.
  OPC4-CoA => trans-2-Enoyl-OPC4-CoA. OPC4-CoA + FAD <=> trans-2-Enoyl-OPC4-CoA + FADH2 (R07896, EC 1.3.3.6). Catalysed by acyl-CoA oxidase: F1C12_17165.
  3-Oxo-OPC4-CoA => (+)-7-Isojasmonic acid CoA. (+)-7-Isojasmonic acid CoA + Acetyl-CoA <=> CoA + 3-Oxo-OPC4-CoA (R07899, EC 2.3.1.16). Catalysed by acetyl-CoA acyltransferase: F1C12_01885, F1C12_08440.
